Lipopolysaccharide Biosynthesis / Recycling in Bradyrhizobium erythrophlei MT12
Subsystem of EMBL GEMs Bradyrhizobium erythrophlei MT12, a genome-scale metabolic model of Bradyrhizobium erythrophlei MT12. It holds 32 reactions and 21 genes.
The model file names no subsystems; reactions are grouped by the subsystem or pathway that their identifiers have in BiGG, VMH, KEGG or MetaCyc, so a group may be only a fragment of its pathway.

- ATP [cytosol] + H2O [cytosol] + KDO(2)-lipid IV(A) [periplasm] -> ADP [cytosol] + H+ [cytosol] + Phosphate [cytosol] + KDO(2)-lipid IV(A) [extracellular space]. KDO(2)-lipid IV A transport via ABC system (periplasm to extracellular), no gene assigned.
- D-Arabinose 5-phosphate + H2O + Phosphoenolpyruvate -> 3-Deoxy-D-manno-octulosonate 8-phosphate + Phosphate in the cytosol. 3-deoxy -D-manno-octulosonic -acid 8-phosphate synthase (EC 2.5.1.55), encoded by WP_092114560.1.
- H2O + 3-Deoxy-D-manno-octulosonate 8-phosphate -> 3-Deoxy-D-manno-2-octulosonate + Phosphate in the cytosol. 3-deoxy-manno-octulosonate-8-phosphatase (EC 3.1.3.45), no gene assigned.
- CTP + 3-Deoxy-D-manno-2-octulosonate -> CMP-3-deoxy-D-manno-octulosonate + Diphosphate in the cytosol. 3-deoxy-manno-octulosonate cytidylyltransferase (EC 2.7.7.38), encoded by WP_092119079.1.
- CMP-3-deoxy-D-manno-octulosonate + 2,3,2'3'-Tetrakis(beta-hydroxymyristoyl)-D-glucosaminyl-1,6-beta-D-glucosamine 1,4'-bisphosphate -> CMP + H+ + KDO-lipid IV(A) in the cytosol. 3-deoxy-D-manno-octulosonic acid transferase (EC 2.4.99.12), encoded by WP_092124070.1.
- CMP-3-deoxy-D-manno-octulosonate + KDO-lipid IV(A) -> CMP + H+ + KDO(2)-lipid IV(A) in the cytosol. 3-deoxy-D-manno-octulosonic acid transferase (EC 2.4.99.13), encoded by WP_092124070.1.
- Dodecanoyl-ACP (n-C12:0ACP) + KDO(2)-lipid IV(A) -> Acyl carrier protein + KDO(2)-lipid IV(A) with laurate in the cytosol. Endotoxin Synthesis (lauroyl transferase) (EC 2.3.1.241), encoded by WP_092112898.1.
- (R)-3-Hydroxytetradecanoyl-[acyl-carrier protein] + UDP-N-acetyl-D-glucosamine <-> Acyl carrier protein + UDP-3-O-(3-hydroxytetradecanoyl)-N-acetylglucosamine in the cytosol. UDP-N-acetylglucosamine acyltransferase (EC 2.3.1.129), encoded by WP_092114471.1 or WP_092114604.1 or WP_092125489.1 or (WP_002716125.1 and WP_092114604.1).
- H2O + UDP-3-O-(3-hydroxytetradecanoyl)-N-acetylglucosamine -> Acetate + UDP-3-O-(3-hydroxytetradecanoyl)-D-glucosamine in the cytosol. UDP-3-O-acetylglucosamine deacetylase (EC 3.5.1.108), encoded by WP_092115915.1.
- (R)-3-Hydroxytetradecanoyl-[acyl-carrier protein] + UDP-3-O-(3-hydroxytetradecanoyl)-D-glucosamine -> Acyl carrier protein + H+ + UDP-2,3-bis(3-hydroxytetradecanoyl)glucosamine in the cytosol. UDP-3-O-(3-hydroxymyristoyl)glucosamine acyltransferase (EC 2.3.1.191), encoded by WP_092114606.1.
- 2,3-Bis(3-hydroxytetradecanoyl)-beta-D-glucosaminyl 1-phosphate + UDP-2,3-bis(3-hydroxytetradecanoyl)glucosamine -> H+ + Lipid A Disaccharide + UDP in the cytosol. Lipid A disaccaride synthase (EC 2.4.1.182), encoded by WP_092114602.1.
- ATP + Lipid A Disaccharide -> ADP + H+ + 2,3,2'3'-Tetrakis(beta-hydroxymyristoyl)-D-glucosaminyl-1,6-beta-D-glucosamine 1,4'-bisphosphate in the cytosol. Tetraacyldisaccharide 4'kinase (EC 2.7.1.130), encoded by WP_092124071.1.
- H2O + UDP-2,3-bis(3-hydroxytetradecanoyl)glucosamine -> 2 H+ + 2,3-Bis(3-hydroxytetradecanoyl)-beta-D-glucosaminyl 1-phosphate + UMP in the cytosol. UDP-sugar hydrolase (EC 3.6.1.54), encoded by WP_092126463.1.
- KDO(2)-lipid IV(A) with laurate + Myristoyl-ACP (n-C14:0ACP) -> Acyl carrier protein + KDO(2)-lipid (A) in the cytosol. Endotoxin Synthesis (myristoyl transferase) (EC 2.3.1.243), no gene assigned.
- ADP-L-glycero-D-manno-heptose + KDO(2)-lipid (A) -> ADP + H+ + Heptosyl-kdo2-lipidA in the cytosol. Heptosyltransferase I (LPS core synthesis) (EC 2.4), no gene assigned.
- ADP-L-glycero-D-manno-heptose + Heptosyl-kdo2-lipidA -> ADP + H+ + Heptosyl-heptosyl-kdo2-lipidA in the cytosol. Heptosyltransferase II (LPS core synthesis) (EC 2), encoded by WP_092125825.1.
- Heptosyl-heptosyl-kdo2-lipidA + UDPglucose -> H+ + UDP + Glucosyl-heptosyl-heptosyl-kdo2-lipidA in the cytosol. Glucosyltransferase (LPS core synthesis) (glucosyl-(1->4Hep1)-heptosyl-(1->3)-heptosyl-(1->5)-kdo2-lipidA), no gene assigned.
- ADP-L-glycero-D-manno-heptose + Glucosyl-heptosyl-heptosyl-kdo2-lipidA -> ADP + H+ + Heptosyl-glucosyl-heptosyl-heptosyl-kdo2-lipidA in the cytosol. Heptosyltransferase (LPS core synthesis) (heptosyl-(1->3Hep2)-glucosyl-(1->4Hep1)-heptosyl-(1->3)-heptosyl-(1->5)-kdo2-lipidA), no gene assigned.
- ATP [cytosol] + H2O [cytosol] + Heptosyl-glucosyl-heptosyl-heptosyl-kdo2-lipidA [cytosol] -> ADP [cytosol] + H+ [cytosol] + Phosphate [cytosol] + Heptosyl-glucosyl-heptosyl-heptosyl-kdo2-lipidA [periplasm]. Geobacter metallireucens modelified lipid A transport via ABC system (periplasm), encoded by WP_092115484.1.
- Undecaprenyl phosphate-4-amino-4-deoxy-L-arabinose + Heptosyl-glucosyl-heptosyl-heptosyl-kdo2-lipidA -> Undecaprenyl phosphate + 4-Amino-4-deoxy-L-arabinose modified core oligosaccharide lipid A (G. metallireducens, variant 1) in the periplasm. 4-amino-4-deoxy-L-arabinotransferase (LPS lipid A modification, periplasmic face of membrane)), encoded by WP_092115726.1.
- ATP [cytosol] + H2O [cytosol] + 4-Amino-4-deoxy-L-arabinose modified core oligosaccharide lipid A (G. metallireducens, variant 1) [periplasm] -> ADP [cytosol] + H+ [cytosol] + Phosphate [cytosol] + 4-Amino-4-deoxy-L-arabinose modified core oligosaccharide lipid A (G. metallireducens, variant 1) [extracellular space]. G. metallireducens core lipid A transport via ABC system (periplasm to extracellular), no gene assigned.
- Undecaprenyl phosphate [periplasm] -> Undecaprenyl phosphate [cytosol]. Undecaprenyl phosphate transport (cytoplasm to periplasm), no gene assigned.
- ATP [cytosol] + H2O [cytosol] + KDO(2)-lipid (A) [cytosol] -> ADP [cytosol] + H+ [cytosol] + Phosphate [cytosol] + KDO(2)-lipid (A) [periplasm]. Lipid A transport via ABC system (periplasm), encoded by WP_092115484.1 or WP_092127308.1.
- KDO(2)-lipid (A) [periplasm] -> KDO(2)-lipid (A) [extracellular space]. Lipid A transport via vector (periplasm to extracellular), no gene assigned.
- Sedoheptulose 7-phosphate -> D-Glycero-D-manno-heptose 7-phosphate in the cytosol. Sedoheptulose 7-phosphate isomerase (EC 5.3.1.28), no gene assigned.
- ATP + D-Glycero-D-manno-heptose 7-phosphate -> ADP + D-Glycero-D-manno-heptose 1,7-bisphosphate + H+ in the cytosol. D-glycero-D-manno-heptose 7-phosphate kinase, encoded by WP_092115481.1.
- D-Glycero-D-manno-heptose 1,7-bisphosphate + H2O -> D-Glycero-D-manno-heptose 1-phosphate + Phosphate in the cytosol. D-glycero-D-manno-heptose 1,7-bisphosphate phosphatase, encoded by WP_092115517.1.
- ATP + D-Glycero-D-manno-heptose 1-phosphate + H+ -> ADP-D-glycero-D-manno-heptose + Diphosphate in the cytosol. D-glycero-D-manno-hepose 1-phosphate adenyltransferase (EC 2.7.7.70), encoded by WP_092115481.1.
- ADP-D-glycero-D-manno-heptose -> ADP-L-glycero-D-manno-heptose in the cytosol. ADP-D-glycero-D-manno-heptose epimerase (EC 5.1.3.20), encoded by WP_092115482.1.
- NAD+ + UDP-D-glucuronate -> CO2 + NADH + UDP-4-keto-pyranose in the cytosol. UDP-glucuronate C-4'' decarboxylase (EC 1.1.1.305), no gene assigned.
- L-Glutamate + UDP-4-keto-pyranose <-> 2-Oxoglutarate + Uridine 5''-diphospho-{beta}-4-deoxy-4-amino-L-arabinose in the cytosol. UDP-4''-ketopentose:UDP-4-amino-4-deoxy-L-arabinose aminotransferase (EC 2.6.1.87), encoded by WP_092115532.1.
- Undecaprenyl phosphate-4-amino-4-deoxy-L-arabinose [cytosol] -> Undecaprenyl phosphate-4-amino-4-deoxy-L-arabinose [periplasm]. Transport (cytoplasm to periplasm), no gene assigned.